Organism: Daucus carota
Source: MapMan bin assignment (PLAZA 5.0)

Genes assigned to this bin (5):
DCAR_008371, DCAR_008372, DCAR_006479, DCAR_007634, DCAR_003141

MapMan bin: Protein homeostasis > proteolysis > metallopeptidase activities > aminopeptidase activities > M1-class neutral/aromatic-hydroxyl amino acid aminopeptidase
Identifier: 19.4.5.6.5
Parent bin: Protein homeostasis > proteolysis > metallopeptidase activities > aminopeptidase activities
